Drought escape (DE) via ABA-dependent pathway

Organism: Fraxinus excelsior (European ash)
Source: Plant Reactome R-FEX-9928995

Inferred computationally, by protein orthology, from the curated rice pathway; names of forms and residue numbers follow that pathway's proteins.

Parent pathway: Mild drought

Steps (the source gives no order; links and order are inferred where one step's product is used by another):

(1) Expression of bZIP23 (ABA-dependent)
Outputs: Homologues of OsAREB8
Takes place in: nucleoplasm
Where:
  Homologues of OsAREB8 = any of FRAEX38873_v2_000293050, FRAEX38873_v2_000353690, FRAEX38873_v2_000019940, FRAEX38873_v2_000226980, FRAEX38873_v2_000050750, FRAEX38873_v2_000390190
Next: step 2

(2) Expression of TOC1 (ABA-dependent)
Outputs: Homologues of TOC1
Takes place in: nucleoplasm
Activated by: Homologues of OsAREB8
Where:
  Homologues of TOC1 = any of FRAEX38873_v2_000377490, FRAEX38873_v2_000109500

(3) Expression of Ehd2 (ABA-dependent)
Outputs: Homologues of Ehd2
Takes place in: nucleoplasm
Where:
  Homologues of Ehd2 = any of FRAEX38873_v2_000349540, FRAEX38873_v2_000189440, FRAEX38873_v2_000258130

(4) Expression of PhyB (ABA-dependent)
Outputs: Homologues of PfrB
Takes place in: nucleoplasm
Negative regulators: ABA
Where:
  Homologues of PfrB = any of FRAEX38873_v2_000388990, FRAEX38873_v2_000012600
  ABA = (+)-abscisate

Members (13): FRAEX38873_v2_000012600, FRAEX38873_v2_000019940, FRAEX38873_v2_000050750, FRAEX38873_v2_000109500, FRAEX38873_v2_000189440, FRAEX38873_v2_000226980, FRAEX38873_v2_000258130, FRAEX38873_v2_000293050, FRAEX38873_v2_000349540, FRAEX38873_v2_000353690, FRAEX38873_v2_000377490, FRAEX38873_v2_000388990, FRAEX38873_v2_000390190